Streptomycin biosynthesis - Sphaerospermopsis kisseleviana
KEGG pathway skv00521
Organism: Sphaerospermopsis kisseleviana (Prokaryotes > Bacteria > Cyanobacteriota > Sphaerospermopsis)
Genes are placed on KEGG's reference pathway by orthology. The organism may not use every step.
Only part of this genome's gene assignments is listed here.
Class: Metabolism > Biosynthesis of other secondary metabolites

dTDP-L-Rha biosynthesis, Glc-1P => dTDP-L-Rha (module M00793, complete in this genome):
Step 1: D-Glucose 1-phosphate => dTDP-glucose. dTTP + D-Glucose 1-phosphate <=> Diphosphate + dTDP-glucose (R02328, EC 2.7.7.24). Catalysed by glucose-1-phosphate thymidylyltransferase: rfbA (NIES73_29950).
Step 2: dTDP-glucose => dTDP-4-oxo-6-deoxy-D-glucose. dTDP-glucose <=> dTDP-4-oxo-6-deoxy-D-glucose + H2O (R06513, EC 4.2.1.46). Catalysed by dTDP-glucose 4,6-dehydratase: NIES73_29960.
Step 3: dTDP-4-oxo-6-deoxy-D-glucose <=> dTDP-4-dehydro-beta-L-rhamnose (R06514, EC 5.1.3.13). Catalysed by dTDP-4-dehydrorhamnose 3,5-epimerase: NIES73_29940, NIES73_32760.
Step 4: dTDP-4-dehydro-beta-L-rhamnose => dTDP-L-rhamnose. dTDP-L-rhamnose + NADP+ <=> dTDP-4-dehydro-beta-L-rhamnose + NADPH + H+ (R02777, EC 1.1.1.133). Catalysed by dTDP-4-dehydrorhamnose reductase: NIES73_29930, NIES73_35150.

Further reactions:
* 1D-myo-Inositol 3-phosphate => myo-Inositol. 1D-myo-Inositol 3-phosphate + H2O <=> myo-Inositol + Orthophosphate (R01187, EC 3.1.3.25). Catalysed by myo-inositol-1(or 4)-monophosphatase: NIES73_09780, NIES73_18360.
* D-Glucose => D-Glucose 6-phosphate. ATP + D-Glucose <=> ADP + D-Glucose 6-phosphate (R00299, EC 2.7.1.2). Catalysed by glucokinase: NIES73_46770; glucokinase: NIES73_02870, NIES73_10350.

Modules complete in this genome:
* dTDP-L-Rha biosynthesis, Glc-1P => dTDP-L-Rha (M00793)
